Organism: Hymenobacter metallilatus. Proteins placed by automatic annotation (unreviewed entries).

Sub-pathway: L-lysine from L-alpha-aminoadipate (fungal route)
Step 3 of 3: saccharopine dehydrogenase (NAD(+), L-lysine-forming) (EC 1.5.1.7). Genes: EI290_01445 (A0A3R9NMG5)
  L-saccharopine + NAD(+) + H2O = L-lysine + 2-oxoglutarate + NADH + H(+) [RHEA:12440]

Pathway: L-lysine biosynthesis via AAA pathway (amino-acid biosynthesis) in Hymenobacter metallilatus.
